# PDYN
Organism: Callithrix jacchus

Receptors in cell-cell communication lists:
- ACKR3: listed by ConnectomeDB2025; inferred from the human pair; PMID 32561830
- OPRD1: listed by ConnectomeDB2025; inferred from the human pair; PMID 8624732
- OPRK1: listed by ConnectomeDB2025; inferred from the human pair; PMID 39009835, 7869844
- OPRM1: listed by ConnectomeDB2025; inferred from the human pair; PMID 9689128